Carnitine metabolism in Pseudomonas simiae

Class: Amine and polyamine metabolism. Proteins placed by automatic annotation (unreviewed entries).

Member: carnitine 3-dehydrogenase (EC 1.1.1.108). Genes: PS417_26285 (A0A1N7UGE9)
  carnitine + NAD(+) = 3-dehydrocarnitine + NADH + H(+) [RHEA:19265]
